One subsystem of EMBL GEMs Idiomarina salinarum ISL 52, a genome-scale metabolic model of Idiomarina salinarum ISL 52: 7 reactions and 1 gene.
The model file names no subsystems; reactions are grouped by the subsystem or pathway that their identifiers have in BiGG, VMH, KEGG or MetaCyc, so a group may be only a fragment of its pathway.

1. 4 hydroxyphenylacetate 3 monooxygenase FADH2, EC 1.14.14.9
   Flavin adenine dinucleotide reduced + O2 + 4-Hydroxyphenylacetate → Flavin adenine dinucleotide oxidized + H2O + 3-4-Dihydroxyphenylacetate  (cytosol)

2. 3 4 dihydroxyphenylacetate 2 3 dioxygenase, EC 1.13.11.15
   O2 + 3-4-Dihydroxyphenylacetate → H+ + 2-Hydroxy-5-carboxymethylmuconate-Semialdehyde  (cytosol)

3. 4 carboxy 2 hydroxymuconate 6 semialdehyde dehydrogenase, EC 1.2.1.60
   H2O + Nicotinamide adenine dinucleotide + 2-Hydroxy-5-carboxymethylmuconate-Semialdehyde → 2 H+ + Nicotinamide adenine dinucleotide - reduced + 5-Carboxymethyl-2-hydroxymuconate  (cytosol)

4. 5 carboxymethyl 2 hydroxymuconate delta isomerase, EC 5.3.3.10
   5-Carboxymethyl-2-hydroxymuconate → 5-Carboxy-2-oxohept-3-enedioate  (cytosol)

5. 5 carboxy 2 oxohept 3 enedioate decarboxylation
   H+ + 5-Carboxy-2-oxohept-3-enedioate → CO2 + 2-Hydroxyhepta-2-4-dienedioate  (cytosol)
   Genes: WP_034773990.1

6. 2hh24dd hydratase
   H2O + 2-Hydroxyhepta-2-4-dienedioate → 4-Hydroxy-2-ketopimelate  (cytosol)

7. 4h2kpi Lyase, EC 4.1.2.52
   4-Hydroxy-2-ketopimelate → Pyruvate + Succinic semialdehyde  (cytosol)

Subsystem: 4 hydroxyphenylacetate catabolism